Ribosome - Crocosphaera watsonii
KEGG pathway cwa03010
Organism: Crocosphaera watsonii (Prokaryotes > Bacteria > Cyanobacteriota > Crocosphaera)
The steps and any description are KEGG's general ones. This genome's genes are matched to them by orthology.
Class: Genetic Information Processing > Translation

[Genes]
* CwatDRAFT_R0029: 16S ribosomal RNA [K01977]
* CwatDRAFT_3414: RNA binding S1 [K02945]
* CwatDRAFT_3798: RNA binding S1 [K02945]
* CwatDRAFT_4199: Ribosomal protein S2, bacterial and organelle form [K02967]
* CwatDRAFT_2445: ribosomal protein S3 [K02982]
* CwatDRAFT_1009: Ribosomal protein S4, bacterial and organelle form [K02986]
* CwatDRAFT_2394: Ribosomal protein S5, bacterial and organelle form [K02988]
* CwatDRAFT_5452: Ribosomal protein S6 [K02990]
* CwatDRAFT_4693: Ribosomal protein S7, bacterial and organelle form [K02992]
* CwatDRAFT_2391: Ribosomal protein S8 [K02994]
* CwatDRAFT_2405: Ribosomal protein S9 [K02996]
* CwatDRAFT_4697: Ribosomal protein S10, bacterial form [K02946]
* CwatDRAFT_2400: Ribosomal protein S11 [K02948]
* CwatDRAFT_4692: Ribosomal protein S12, bacterial and chloroplast form [K02950]
* CwatDRAFT_2399: Ribosomal protein S13 [K02952]
* CwatDRAFT_1798: Ribosomal protein S14 [K02954]
* CwatDRAFT_6736: Ribosomal protein S15, bacterial chloroplast and mitochondrial type [K02956]
* CwatDRAFT_6424: Ribosomal protein S16 [K02959]
* CwatDRAFT_2448: Ribosomal protein S17 [K02961]
* CwatDRAFT_2159: Ribosomal protein S18 [K02963]
* CwatDRAFT_2443: Ribosomal protein S19, bacterial and organelle form [K02965]
* CwatDRAFT_3956: Ribosomal protein S20p [K02968]
* CwatDRAFT_1279: Ribosomal protein S21 [K02970]
* CwatDRAFT_1379: Ribosomal protein S21 [K02970]
* CwatDRAFT_1137: Plastid and cyanobacterial ribosomal protein PSRP-3/Ycf65 [K19032]
* CwatDRAFT_2442: Ribosomal protein L2, bacterial and organelle form [K02886]
* CwatDRAFT_2439: Ribosomal protein L3 [K02906]
* CwatDRAFT_2440: Ribosomal protein L4/L1e [K02926]
* CwatDRAFT_2390: Ribosomal protein L5:Ribosomal protein L5 [K02931]
* CwatDRAFT_2392: Ribosomal protein L6 [K02933]
* CwatDRAFT_3277: Ribosomal protein L9 [K02939]
* CwatDRAFT_1483: Ribosomal protein L10 [K02864]
* CwatDRAFT_0861: Ribosomal protein L11 [K02867]
* CwatDRAFT_1484: Ribosomal protein L7/L12 [K02935]
* CwatDRAFT_2404: Ribosomal protein L13, bacterial and organelle form [K02871]
* CwatDRAFT_2449: Ribosomal protein L14, bacterial and organelle form [K02874]
* CwatDRAFT_2395: Ribosomal protein L15, bacterial form [K02876]
* CwatDRAFT_2446: Ribosomal protein L16 [K02878]
* CwatDRAFT_2402: Ribosomal protein L17 [K02879]
* CwatDRAFT_2393: Ribosomal protein L18 [K02881]
* CwatDRAFT_2249: Ribosomal protein L19 [K02884]
* CwatDRAFT_5828: Ribosomal protein L20, bacterial and organelle form [K02887]
* CwatDRAFT_3729: Ribosomal protein L21 [K02888]
* CwatDRAFT_2444: Ribosomal protein L22, bacterial and organelle form [K02890]
* CwatDRAFT_2441: Ribosomal L23 protein [K02892]
* CwatDRAFT_2389: Ribosomal protein L24 [K02895]
* CwatDRAFT_4352: Ribosomal protein L25 [K02897]
* CwatDRAFT_3730: Ribosomal protein L27 [K02899]
* CwatDRAFT_4096: Ribosomal protein L28 [K02902]
* CwatDRAFT_2447: Ribosomal protein L29 [K02904]
* CwatDRAFT_2406: Ribosomal protein L31 [K02909]
* CwatDRAFT_1376: Ribosomal L32p protein [K02911]
* CwatDRAFT_2158: Ribosomal protein L33 [K02913]
* CwatDRAFT_4793: Ribosomal protein L34 [K02914]
* CwatDRAFT_5827: Ribosomal protein L35 [K02916]
* CwatDRAFT_2276: Ribosomal protein L36 [K02919]
